Solute transport > carrier-mediated transport > APC superfamily > AAAP family > auxin transporter (AUX/LAX)
Oryza sativa Japonica Group, MapMan bin assignment (MapMan store resource 541)

Identifier: 24.2.3.4.5
Parent bin: Solute transport > carrier-mediated transport > APC superfamily > AAAP family

Genes assigned to this bin (5):
- LOC4324749 (auxin transporter-like protein 1)
- LOC4332229 (auxin transporter-like protein 3)
- LOC4338948 (auxin transporter-like protein 2)
- LOC4348107 (auxin transporter-like protein 3)
- LOC4349885 (putative auxin transporter-like protein 4)
